EMBL GEMs Prauserella marina DSM 45268: Transport, Outer Membrane
Organism: Prauserella marina DSM 45268
6 reactions.
The model file names no subsystems; reactions are grouped by the subsystem or pathway that their identifiers have in BiGG, VMH, KEGG or MetaCyc, so a group may be only a fragment of its pathway.

1. 4-hydroxybenzaldehyde transport via diffusion (extracellular to periplasm) (4HBALDtex)
   4-Hydroxybenzaldehyde [extracellular space] <=> 4-Hydroxybenzaldehyde [periplasm]

2. N-acetylneuraminate transport via diffusion (extracellular to periplasm) (ACNAMtex)
   N-Acetylneuraminate [extracellular space] <=> N-Acetylneuraminate [periplasm]

3. Arsenate transporter (extracellular to periplasm) (ASO4tex)
   Arsenate [extracellular space] <=> Arsenate [periplasm]

4. 4-hydroxyphenylacetate transport via diffusion (extracellular to periplasm) (HPAtex)
   4-Hydroxyphenylacetate [extracellular space] <=> 4-Hydroxyphenylacetate [periplasm]

5. Protoheme transport irreversible out via diffusion (periplasm to extracellular) (PHEMEtiex)
   Protoheme [periplasm] => Protoheme [extracellular space]

6. Vanillate transport via diffusion  extracellular to periplasm (VANLTtex)
   Vanillate [extracellular space] <=> Vanillate [periplasm]